Pitalicum (Penicillium-GEMs): Cysteine and methionine metabolism
Organism: Penicillium italicum
6 reactions and 8 genes.
The model file names no subsystems; reactions are grouped by the subsystem or pathway that their identifiers have in BiGG, VMH, KEGG or MetaCyc, so a group may be only a fragment of its pathway.

1. no name ENZRXN-14911 (RXN-9384)
   O-succinyl-L-homoserine + hydrogen sulfide <=> L-homocysteine + succinate + H+  (CCO-CYTOSOL)
   Genes: KGO65446.1

2. S-adenosyl-L-methionine:L-homocysteine S-methyltransferase (HOMOCYSTEINE-S-METHYLTRANSFERASE-RXN)
   S-adenosyl-L-methionine + L-homocysteine => L-methionine + H+ + S-adenosyl-L-homocysteine  (CCO-CYTOSOL)
   Genes: KGO77981.1

3. no name RXN-14147 (RXN-14147)
   2-oxoglutarate + L-methionine <=> 4-(methylthio)-2-oxobutanoate + L-glutamate  (CCO-CYTOSOL)
   Genes: KGO78480.1 or KGO69430.1

4. no name METBALT-ENZRXN (METBALT-RXN)
   O-succinyl-L-homoserine + H2O <=> succinate + 2-oxobutanoate + ammonium + H+  (CCO-CYTOSOL)
   Genes: KGO69820.1 or KGO76604.1

5. no name ENZRXN-25238 (CYSTHIOCYS-RXN)
   L-cystine + H2O => thiocysteine + pyruvate + ammonium  (CCO-CYTOSOL)
   Genes: KGO63834.1

6. no name ENZRXN-20912 (1.1.1.272-RXN)
   NADP+ + an (R)-2-hydroxycarboxylate <=> a 2-oxo carboxylate + H+ + NADPH  (CCO-CYTOSOL)
   Genes: KGO75030.1

Genes: KGO65446.1, KGO78480.1, KGO69430.1, KGO63834.1, KGO77981.1, KGO75030.1, KGO69820.1, KGO76604.1